Organism: Sorghum bicolor
Source: MapMan bin assignment (PLAZA 5.0)

Genes assigned to this bin (1):
- LOC8059151 (AP-1 complex subunit mu-2)

MapMan bin: Vesicle trafficking > post-Golgi trafficking > clathrin coated vesicle (CCV) machinery > AP-1 trans-Golgi network cargo adaptor complex > medium subunit mu (AP1M)
Identifier: 22.3.1.2.3
Parent bin: Vesicle trafficking > post-Golgi trafficking > clathrin coated vesicle (CCV) machinery > AP-1 trans-Golgi network cargo adaptor complex
